Organism: Marchantia polymorpha
Source: MapMan bin assignment (PLAZA 5.0)

Genes assigned to this bin (1):
- Mapoly0009s0169

MapMan bin: RNA biosynthesis > RNA polymerase II-dependent transcription > transcription co-activation > TAF module shared with SAGA/TFIId complexes > component TAF5
Identifier: 15.3.4.1.1
Parent bin: RNA biosynthesis > RNA polymerase II-dependent transcription > transcription co-activation > TAF module shared with SAGA/TFIId complexes
